Gut microbiome atlas model msp_1092: Reactions with no subsystem (part 2 of 3)
Organism: unclassified Sutterellaceae (metagenomic species pangenome msp_1092)
451 reactions.

157. 3alpha,7alpha-Dihydroxy-5beta-cholestan-26-al:NAD+ oxidoreductase (rxn03106), EC 1.2.1.3
   H2O + NAD + 3alpha,7alpha-Dihydroxy-5beta-cholestan-26-al → NADH + 2 H+ + 3alpha,7alpha-Dihydroxy-5beta-cholestanate  (cytosol)

158. Se-Adenosylselenohomocysteine hydrolase (rxn03378), EC 3.3.1.1
   H2O + Se-Adenosylselenohomocysteine ⇌ Adenosine + Selenohomocysteine  (cytosol)

159. Undecaprenyl-diphospho-N-acetylmuramoyl-(N-acetylglucosamine)- (rxn03409), EC 6.3.1.2
   ATP + NH3 + Undecaprenyl-diphospho-N-acetylmuramoyl--N-acetylglucosamine-L-ala-D-glu-meso-2-6-diaminopimeloyl-D-ala-D-ala → ADP + Phosphate + H+ + Undecaprenyl-diphospho-N-acetylmuramoyl-(N-acetylglucosamine)-L-alanyl-D-glutaminyl-meso-2,6-diaminopimeloyl-D-alanyl-D-alanine  (cytosol)

160. Acylneuraminyl hydrolase (rxn03465), EC 3.2.1.18
   H2O + GQ1 → Neu5Ac + GT1b  (cytosol)

161. rxn03467, EC 3.2.1.18
   H2O + GT1b → Neu5Ac + GD1b  (cytosol)

162. Mercaptoethanol:cyanide sulfurtransferase (rxn03524), EC 2.8.1.2
   HCN + Thioglycol ⇌ H+ + Ethanol + Thiocyanate  (cytosol)

163. rxn03548, EC 1.1.1.1
   trans-3-Chloro-2-propene-1-ol → 2 H+ + 3-Chloroallyl aldehyde  (cytosol)

164. ADPglucose:sn-glycerol-3-phosphate 2-beta-D-glucosyltransferase (rxn03553), EC 1.2.1.3
   H2O + 3-Chloroallyl aldehyde → 3 H+ + cis-3-Chloroacrylic acid  (cytosol)

165. rxn03549, EC 1.1.1.1
   cis-3-Chloro-2-propene-1-ol → 2 H+ + 3-Chloroallyl aldehyde  (cytosol)

166. UDPMurAc(oyl-L-Ala-D-gamma-Glu-L-Lys-D-Ala-D-Ala):undecaprenyl- (rxn03902), EC 2.7.8.13
   Undecaprenylphosphate + UDP-N-acetylmuramoyl-L-alanyl-D-glutamyl-L-lysyl-D-alanyl-D-alanine ⇌ UMP + N-acetylmuramoyl-L-alanyl-D-glutamyl-L-lysyl-D-alanyl-D-alanine-diphosphoundecaprenol  (cytosol)

167. UDP-N-acetylglucosamine-N-acetylmuramyl-(pentapeptide)pyrophosphoryl-undecaprenol N-acetylglucosamine transferase (rxn03405), EC 2.4.1.227
   UDP-N-acetylglucosamine + N-acetylmuramoyl-L-alanyl-D-glutamyl-L-lysyl-D-alanyl-D-alanine-diphosphoundecaprenol ⇌ UDP + Undecaprenyl-diphospho-N-acetylmuramoyl-(N-acetylglucosamine)-L-alanyl-D-glutamyl-L-lysyl-D-alanyl-D-alanine  (cytosol)

168. Undecaprenyl-diphospho-N-acetylmuramoyl-(N-acetylglucosamine)- (rxn03406), EC 6.3.1.2
   ATP + NH3 + Undecaprenyl-diphospho-N-acetylmuramoyl-(N-acetylglucosamine)-L-alanyl-D-glutamyl-L-lysyl-D-alanyl-D-alanine → ADP + Phosphate + H+ + Undecaprenyl-diphospho-N-acetylmuramoyl-(N-acetylglucosamine)-L-alanyl-D-glutaminyl-L-lysyl-D-alanyl-D-alanine  (cytosol)

169. nitric oxide, NAD(P)H2:oxygen oxidoreductase (rxn03990), EC 1.14.12.17
   NADH + 2 O2 + 2 NO → NAD + H+ + 2 Nitrate  (cytosol)

170. Nitrite:(acceptor) oxidoreductase (rxn14173), EC 1.7.99.4
   2 H+ + 2 Cytochrome c2+ + Nitrate → H2O + Nitrite + 2 Cytochrome c3+  (cytosol)

171. nitric oxide, NADPH2:oxygen oxidoreductase (rxn03991), EC 1.14.12.17
   NADPH + 2 O2 + 2 NO → NADP + H+ + 2 Nitrate  (cytosol)

172. L-iditol:NAD+ 2-oxidoreductase (rxn04943), EC 1.1.1.14
   NADH + H+ + L-Sorbose → NAD + L-Iditol  (cytosol)

173. di-trans,poly-cis-decaprenyl-diphosphate:isopentenyl-diphosphate (rxn05030), EC 2.5.1.31
   Isopentenyldiphosphate + all trans Decaprenyl diphosphate → PPi + Bactoprenyl diphosphate  (cytosol)

174. murein polymerizing transglycosylase 2 (three linked units) (rxn08958)
   Undecaprenyl-diphospho-N-acetylmuramoyl--N-acetylglucosamine-L-ala-D-glu-meso-2-6-diaminopimeloyl-D-ala-D-ala + two linked disacharide pentapeptide murein units (uncrosslinked, middle of chain) ⇌ Bactoprenyl diphosphate + three linked disacharide pentapeptide murein units (uncrosslinked, middle of chain)  (cytosol)

175. murein crosslinking transpeptidase 1A:(A2pm->D-ala) (periplasm) (rxn08889)
   three linked disacharide pentapeptide murein units (uncrosslinked, middle of chain) ⇌ 2 D-Alanine + three disacharide linked murein units (pentapeptide crosslinked tetrapeptide (A2pm->D-ala) tetrapeptide corsslinked tetrapeptide (A2pm->D-ala)) (middle of chain)  (cytosol)

176. murein D,D-carboxypeptidase (murein5px4p) (periplasm) (rxn08890), EC 3.4.16.4
   H2O + two disacharide linked murein units, pentapeptide crosslinked tetrapeptide (A2pm->D-ala) (middle of chain) ⇌ D-Alanine + two disacharide linked murein units, tetrapeptide corsslinked tetrapeptide (A2pm->D-ala) (middle of chain)  (cytosol)

177. murein D,D-carboxypeptidase (murein5px4px4p) (periplasm) (rxn08891), EC 3.4.16.4
   H2O + three disacharide linked murein units (pentapeptide crosslinked tetrapeptide (A2pm->D-ala) tetrapeptide corsslinked tetrapeptide (A2pm->D-ala)) (middle of chain) ⇌ D-Alanine + three disacharide linked murein units (tetrapeptide crosslinked tetrapeptide (A2pm->D-ala) & tetrapeptide corsslinked tetrapeptide (A2pm->D-ala)) (middle of chain)  (cytosol)

178. murein D,D-carboxypeptidase (murein5p5p) (periplasm) (rxn08892), EC 3.4.16.4
   H2O + two linked disacharide pentapeptide murein units (uncrosslinked, middle of chain) ⇌ D-Alanine + two linked disacharide pentapeptide and tetrapeptide murein units (uncrosslinked, middle of chain)  (cytosol)

179. murein D,D-carboxypeptidase (murein5p4p) (periplasm) (rxn08893), EC 3.4.16.4
   H2O + two linked disacharide pentapeptide and tetrapeptide murein units (uncrosslinked, middle of chain) ⇌ D-Alanine + two linked disacharide tetrapeptide murein units (uncrosslinked, middle of chain)  (cytosol)

180. murein D,D-carboxypeptidase (murein5p3p) (periplasm) (rxn08894), EC 3.4.16.4
   H2O + two linked disacharide pentapeptide and tripeptide murein units (uncrosslinked, middle of chain) ⇌ D-Alanine + two linked disacharide tetrapeptide and tripeptide murein units (uncrosslinked, middle of chain)  (cytosol)

181. murein L,D-carboxypeptidase (murein4p4p) (periplasm) (rxn08927), EC 3.4.17.13
   H2O + two linked disacharide tetrapeptide murein units (uncrosslinked, middle of chain) ⇌ D-Alanine + two linked disacharide tetrapeptide and tripeptide murein units (uncrosslinked, middle of chain)  (cytosol)

182. murein L,D-carboxypeptidase (murein4p3p) (periplasm) (rxn08929), EC 3.4.17.13
   H2O + two linked disacharide tetrapeptide and tripeptide murein units (uncrosslinked, middle of chain) ⇌ D-Alanine + two linked disacharide tripeptide murein units (uncrosslinked, middle of chain)  (cytosol)

183. murein D,D-endopeptidase (murein5px4p) (periplasm) (rxn08897)
   H2O + two disacharide linked murein units, pentapeptide crosslinked tetrapeptide (A2pm->D-ala) (middle of chain) ⇌ two linked disacharide pentapeptide and tetrapeptide murein units (uncrosslinked, middle of chain)  (cytosol)

184. 5'-ribonucleotide phosphohydrolase (rxn05050), EC 3.1.3.5
   H2O + 5'-Ribonucleotide → Phosphate + H+ + Ribonucleoside  (cytosol)

185. S-prenyl-L-cysteine:oxygen oxidoreductase (rxn05089), EC 1.8.3.5
   H2O + O2 + Prenyl-L-cysteine → H2O2 + L-Cysteine + Prenal  (cytosol)

186. cysteine synthase (Thiosulfate) (rxn05733), EC 4.2.99.8, 2.5.1.47, 2.5.1.49
   H2S2O3 + O-Acetyl-L-serine + trdrd → Acetate + Sulfite + L-Cysteine + trdox  (cytosol)

187. Chloride:hydrogen-peroxide oxidoreductase (rxn05762), EC 1.11.1.10
   H2O2 + 2 Cl- + 2 RH ⇌ 2 H2O + 2 RCl  (cytosol)

188. Dinucleotide nucleotidohydrolase (rxn05763), EC 3.6.1.9
   H2O + Dinucleotide → 2 Mononucleotide  (cytosol)

189. Aldehyde:NAD+ oxidoreductase (rxn05853), EC 1.2.1.3
   H2O + NAD + RCHO → NADH + Carboxylic acid + 2 H+  (cytosol)

190. Secondary_alcohol:NAD+ oxidoreductase (rxn05872), EC 1.1.1.1
   NADH + H+ + Ketone → NAD + Secondary alcohol  (cytosol)

191. Orthophosphoric-monoester phosphohydrolase (alkaline optimum) (rxn05874), EC 3.1.3.1, 3.1.3.2
   H2O + Phosphate monoester → Phosphate + Alcohol + H+  (cytosol)

192. Carboxylic-ester hydrolase (rxn05878), EC 3.1.1.1
   H2O + Carboxylic ester → Carboxylic acid + Alcohol + H+  (cytosol)

193. Dethiobiotin:sulfur sulfurtransferase (rxn05927), EC 2.8.1.6
   2 S-Adenosyl-L-methionine + S + Dethiobiotin → 2 L-Methionine + BIOT + 2 5'-Deoxyadenosine  (cytosol)

194. Formate acetyltransferase-glycine (rxn06768), EC 1.97.1.4
   S-Adenosyl-L-methionine + Dihydroflavodoxin + [Formate C-acetyltransferase]-glycine ⇌ L-Methionine + 5'-Deoxyadenosine + Flavodoxin semiquinone + [Formate C-acetyltransferase]-glycin-2-yl radical  (cytosol)

195. L-Histidinal:NAD+ oxidoreductase (rxn05934), EC 1.1.1.23
   2 NADH + H+ + L-Histidine → H2O + 2 NAD + L-Histidinal  (cytosol)

196. 2-Lysophosphatidylcholine acylhydrolase (rxn05962), EC 3.1.1.5
   2 H2O + Lecithin → 2 Carboxylic acid + 2 H+ + Glycerophosphocholine  (cytosol)

197. (S)-2-Hydroxy-acid:oxygen 2-oxidoreductase (rxn05979), EC 1.1.3.15
   O2 + (S)-2-Hydroxyacid → H2O2 + 2-Oxo acid  (cytosol)

198. rxn05778, EC 1.4.1.1, 1.4.1.2, 1.4.1.3, 1.4.1.4, 1.4.1.5, 1.4.1.7, 1.4.1.8, 1.4.1.9, 1.4.1.10, 1.4.1.12, 1.4.1.15, 1.4.1.19, 1.4.1.20
   NADH + NH3 + 2-Oxo acid → H2O + NAD + alpha-Amino acid  (cytosol)

199. rxn05779, EC 1.4.1.1, 1.4.1.2, 1.4.1.3, 1.4.1.4, 1.4.1.5, 1.4.1.7, 1.4.1.8, 1.4.1.9, 1.4.1.10, 1.4.1.12, 1.4.1.15, 1.4.1.19, 1.4.1.20
   NADPH + NH3 + 2-Oxo acid → H2O + NADP + alpha-Amino acid  (cytosol)

200. triacylglycerol acylhydrolase (rxn05990), EC 3.1.1.3, 3.1.1.34, 3.1.1.79
   H2O + Triglyceride → Carboxylic acid + H+ + 1,2-Diacyl-sn-glycerol  (cytosol)

201. 1,2-Diacyl-sn-glycerol acylhydrolase (rxn06218), EC 3.1.1.3
   H2O + 1,2-Diacyl-sn-glycerol → Carboxylic acid + H+ + 2-Glyceride  (cytosol)

202. acyl-[acyl-carrier-protein]:NAD+ oxidoreductase (rxn05994), EC 1.3.1.9
   NADH + H+ + trans-2,3-Dehydroacyl-[acyl-carrier protein] → NAD + Acyl-[acyl-carrier protein]  (cytosol)

203. Acyl-[acyl-carrier protein]:NADP+ oxidoreductase (A-specific) (rxn05995), EC 1.3.1.10, 1.3.1.39
   NADPH + H+ + trans-2,3-Dehydroacyl-[acyl-carrier protein] → NADP + Acyl-[acyl-carrier protein]  (cytosol)

204. NADH:ubiquinone oxidoreductase (rxn06108), EC 1.6.5.3
   NADH + H+ + Q → NAD + QH2  (cytosol)

205. Protein-tyrosine-phosphate phosphohydrolase (rxn06182), EC 3.1.3.48
   H2O + Protein tyrosine phosphate → Phosphate + H+ + Protein tyrosine  (cytosol)

206. ATP:N-acyl-D-mannosamine 6-phosphotransferase (rxn06206), EC 2.7.1.60
   ATP + N-Acyl-D-mannosamine → ADP + N-Acyl-D-mannosamine 6-phosphate  (cytosol)

207. rxn06285, EC 2.1.1.72
   S-Adenosyl-L-methionine + DNA adenine → S-Adenosyl-homocysteine + H+ + DNA 6-methylaminopurine  (cytosol)

208. tRNA-uridine uracilmutase (rxn06298), EC 5.4.99.12
   tRNA uridine → tRNA pseudouridine  (cytosol)

209. alpha-L-fucoside fucohydrolase (rxn06328), EC 3.2.1.51
   H2O + alpha-L-Fucoside → Alcohol + L-Fucose  (cytosol)

210. (3R)-3-Hydroxyacyl-CoA hydro-lyase (rxn06347), EC 4.2.1.17
   (R)-3-Hydroxyacyl-CoA ⇌ H2O + cis-2,3-Dehydroacyl-CoA  (cytosol)

211. ADP-D-ribosyl-[dinitrogen reductase] ADPribosylhydrolase (rxn06381), EC 3.2.2.24
   H2O + ADP-D-ribosyl-[dinitrogen reductase] ⇌ ADP-D-ribose + [Dinitrogen reductase]  (cytosol)

212. ATP:[L-glutamate:ammonia ligase (ADP-forming)] adenylyltransferase (rxn06390), EC 2.7.7.42
   ATP + [L-Glutamate:ammonia ligase (ADP-forming)] → PPi + Adenylyl-[L-glutamate:ammonia ligase (ADP-forming)]  (cytosol)

213. rxn06394, EC 3.2.1.18
   H2O + GM3 → Neu5Ac + LacCer  (cytosol)

214. tRNA-guanine:queuine tRNA-ribosyltransferase (rxn06485), EC 2.4.2.29
   Base Q + tRNA guanine → H+ + Guanine + tRNA queuine  (cytosol)

215. Monocarboxylic acid amide amidohydrolase (rxn06522), EC 3.5.1.4
   H2O + Monocarboxylic acid amide → NH3 + Carboxylic acid  (cytosol)

216. NADH:protein-disulfide oxidoreductase (rxn06525), EC 1.8.1.8
   NAD + Protein dithiol → NADH + H+ + Protein disulfide  (cytosol)

217. NADPH:protein-disulfide oxidoreductase (rxn06526), EC 1.8.1.8
   NADP + Protein dithiol ⇌ NADPH + H+ + Protein disulfide  (cytosol)

218. (5-Glutamyl)-peptide:amino-acid 5-glutamyltransferase (rxn06528), EC 2.3.2.2
   H2O + R-S-Glutathione ⇌ L-Glutamate + R-S-Alanylglycine  (cytosol)

219. 10-Formyltetrahydrofolate:L-glutamate ligase (ADP-forming) (rxn01210), EC 6.3.2.12, 6.3.2.17
   ATP + L-Glutamate + 10-Formyltetrahydrofolate → ADP + Phosphate + H+ + 10-Formyl-THF-L-glutamate  (cytosol)

220. 10-Formyltetrahydrofolyl L-glutamate:L-glutamate gamma-ligase (rxn06882), EC 6.3.2.17
   ATP + L-Glutamate + 10-Formyl-THF-L-glutamate → ADP + Phosphate + H+ + 10-Formyl-THF-polyglutamate  (cytosol)

221. (5-Glutamyl)-peptide:amino-acid 5-glutamyltransferase (rxn02792), EC 2.3.2.2
   L-Glutamate + H+ + L-3-Cyanoalanine → H2O + CO2 + gamma-Glutamyl-3-aminopropiononitrile  (cytosol)

222. UDPglucose:poly(glycerol-phosphate) alpha-D-glucosyltransferase (rxn06565), EC 2.4.1.52
   UDP-glucose + (Glycerophosphate)n ⇌ UDP + alpha-D-Glucosylpoly(glycerol phosphate)  (cytosol)

223. S-(2-Hydroxyacyl)glutathione hydrolase (rxn06584), EC 3.1.2.6
   H2O + S-(2-Hydroxyacyl)glutathione → GSH + 2-Hydroxy carboxylate  (cytosol)

224. arsenate reductase (rxn08171), EC 1.20.4.1
   2 GSH + 2 H+ + Arsenate ⇌ H2O + Oxidized glutathione + Arsenite  (cytosol)

225. (5-Glutamyl)-peptide:amino-acid 5-glutamyltransferase (rxn06608), EC 2.3.2.2
   H+ + Amino acid + (5-L-Glutamyl)-peptide ⇌ Peptide + 5-L-Glutamyl amino acid  (cytosol)

226. (5-Glutamyl)-peptide:amino-acid 5-glutamyltransferase (rxn06817), EC 2.3.2.2
   H+ + Se-Methylselenocysteine + (5-L-Glutamyl)-peptide ⇌ 5-L-Glutamyl-Se-methylselenocysteine + Peptide  (cytosol)

227. S-Adenosyl-L-methionine:protein-L-isoaspartate O-methyltransferase (rxn06614), EC 2.1.1.77
   S-Adenosyl-L-methionine + Protein L-isoaspartate → S-Adenosyl-homocysteine + Protein L-isoaspartate methyl ester  (cytosol)

228. Aminoacyl-tRNA aminoacylhydrolase (rxn06624), EC 3.1.1.29
   H2O + N-Substituted aminoacyl-tRNA → H+ + tRNA + N-Substituted amino acid  (cytosol)

229. 2'-Deoxyribonucleoside diphosphate:oxidized-thioredoxin (rxn06641), EC 1.17.4.1
   trdrd + Ribonucleoside diphosphate → H2O + 2'-Deoxyribonucleoside diphosphate + trdox  (cytosol)

230. 2'-Deoxyribonucleoside triphosphate:oxydized-thioredoxin (rxn06648), EC 1.17.4.2
   Ribonucleoside triphosphate + trdrd → H2O + 2'-Deoxyribonucleoside triphosphate + trdox  (cytosol)

231. rxn06752, EC 3.2.1.18
   H2O + GM2 → Neu5Ac + GA2  (cytosol)

232. beta-D-Galactosyl-1,4-beta-D-glucosylceramide (rxn02495), EC 3.2.1.52
   H2O + GA2 → N-Acetyl-D-chondrosamine + LacCer  (cytosol)

233. rxn06760, EC 3.2.1.18
   H2O + GD1a → Neu5Ac + GM1  (cytosol)

234. Cyanoglycoside glucohydrolase (rxn06823), EC 3.2.1.21
   H2O + Cyanoglycoside → D-Glucose + Cyanohydrin  (cytosol)

235. beta-glucosidase (methyl-alpha-D-glucoside) (rxn09978), EC 3.2.1.21
   H2O + alpha-Methyl-D-glucoside ⇌ D-Glucose + Methanol  (cytosol)

236. beta-glucosidase (rxn09979), EC 3.2.1.21
   H2O + beta-Methylglucoside ⇌ D-Glucose + Methanol  (cytosol)

237. Protein-L-glutamate-O4-methyl-ester acylhydrolase (rxn06196), EC 3.1.1.61
   H2O + Protein glutamate methyl ester ⇌ H+ + Methanol + Protein glutamate  (cytosol)

238. S-Adenosyl-L-methionine:protein-L-glutamate O-methyltransferase (rxn06195), EC 2.1.1.80
   S-Adenosyl-L-methionine + Protein glutamate → S-Adenosyl-homocysteine + Protein glutamate methyl ester  (cytosol)

239. rxn06889, EC 1.1.1.1
   cis-3-Chloro-2-propene-1-ol → 2 H+ + cis-3-Chloroallyl aldehyde  (cytosol)

240. Formyl-L-methionyl peptide amidohydrolase (rxn06947), EC 3.5.1.88
   H2O + Formyl-L-methionyl peptide ⇌ Formate + H+ + Methionyl peptide  (cytosol)

241. rubredoxin:superoxide oxidoreductase (rxn06958), EC 1.15.1.2
   2 H+ + O2- + Reduced rubredoxin ⇌ H2O2 + Oxidized rubredoxin  (cytosol)

242. N-carbamoyl-L-amino acid amidohydrolase (rxn06968), EC 3.5.1.87
   H2O + H+ + N-Carbamoyl-L-amino acid ⇌ CO2 + NH3 + L-Amino acid  (cytosol)

243. rxn07056, EC 3.5.1.1, 3.5.1.2, 3.5.1.3, 3.5.1.4, 3.5.1.5, 3.5.1.6, 3.5.1.12, 3.5.1.19, 3.5.1.20, 3.5.1.29, 3.5.1.30, 3.5.1.35, 3.5.1.38, 3.5.1.42, 3.5.1.43, 3.5.1.44
   H2O + Amide → NH3 + Carboxylic acid  (cytosol)

244. rxn07059, EC 3.5.3.5, 3.5.3.6, 3.5.3.9, 3.5.3.12, 3.5.3.13
   NH3 + Amide → H2O + H+ + Amidines  (cytosol)

245. NADH:quinone oxidoreductase (rxn07251), EC 1.6.5.2
   NADH + H+ + Chinone → NAD + Quinol  (cytosol)

246. 3-oxoacyl-[acyl-carrier-protein] reductase (n-C4:0) (rxn07994), EC 1.1.1.100
   NADPH + H+ + Acetoacetyl-ACP → NADP + (R)-3-Hydroxyacyl-[acyl-carrier protein]  (cytosol)

247. 3-oxoacyl-[acyl-carrier-protein] synthase (n-C12:1) (rxn07997), EC 2.3.1.41
   H+ + Malonyl-acyl-carrierprotein- + cis-dec-3-enoyl-[acyl-carrier protein] → CO2 + ACP + 3-oxo-cis-dodec-5-enoyl-[acyl-carrier protein]  (cytosol)

248. 1-tetradec-7-enoyl-sn-glycerol 3-phosphate O-acyltransferase (n-C14:1) (rxn08085), EC 2.3.1.51
   Tetradecenoyl-ACP + 1-tetradec-7-enoyl-sn-glycerol 3-phosphate ⇌ ACP + 1,2-ditetradec-7-enoyl-sn-glycerol 3-phosphate  (cytosol)

249. 1-octadec-7-enoyl-sn-glycerol 3-phosphate O-acyltransferase (n-C18:1) (rxn08089), EC 2.3.1.51
   Octadecenoyl-ACP + 1-octadec-11-enoyl-sn-glycerol 3-phosphate ⇌ ACP + 1,2-dioctadec-11-enoyl-sn-glycerol 3-phosphate  (cytosol)

250. b-ketoacyl synthetase (Iso-C13:0) (rxn13666), EC 2.3.1.41
   6 NADPH + 9 H+ + 3 Malonyl-acyl-carrierprotein- + Iso-C7:0 ACP ⇌ 3 H2O + 6 NADP + 3 CO2 + 3 ACP + Iso-C13:0 ACP  (cytosol)

251. b-ketoacyl synthetase (Iso-C14:0) (rxn13667), EC 2.3.1.41
   8 NADPH + 12 H+ + 4 Malonyl-acyl-carrierprotein- + Iso-C6:0 ACP ⇌ 4 H2O + 8 NADP + 4 CO2 + 4 ACP + Iso-C14:0 ACP  (cytosol)

252. b-ketoacyl synthetase (Iso-C15:0) (rxn13668), EC 2.3.1.41
   8 NADPH + 12 H+ + 4 Malonyl-acyl-carrierprotein- + Iso-C7:0 ACP ⇌ 4 H2O + 8 NADP + 4 CO2 + 4 ACP + iso-C15:0 ACP  (cytosol)

253. b-ketoacyl synthetase (C15:0) (rxn13669), EC 2.3.1.41
   10 NADPH + 15 H+ + 5 Malonyl-acyl-carrierprotein- + Fatty Acid (n-C5:0 ACP) ⇌ 5 H2O + 10 NADP + 5 CO2 + 5 ACP + pentadecanoyl-ACP (n-C15:0ACP)  (cytosol)

254. b-ketoacyl synthetase (Iso-C16:0) (rxn13671), EC 2.3.1.41
   10 NADPH + 15 H+ + 5 Malonyl-acyl-carrierprotein- + Iso-C6:0 ACP ⇌ 5 H2O + 10 NADP + 5 CO2 + 5 ACP + Iso-C16:0 ACP  (cytosol)

255. b-ketoacyl synthetase (Iso-C17:0) (rxn13672), EC 2.3.1.41
   10 NADPH + 15 H+ + 5 Malonyl-acyl-carrierprotein- + Iso-C7:0 ACP ⇌ 5 H2O + 10 NADP + 5 CO2 + 5 ACP + Iso-C17:0 ACP  (cytosol)

256. b-ketoacyl synthetase (C17:0) (rxn13673), EC 2.3.1.41
   12 NADPH + 18 H+ + 6 Malonyl-acyl-carrierprotein- + Fatty Acid (n-C5:0 ACP) ⇌ 6 H2O + 12 NADP + 6 CO2 + 6 ACP + heptadecanoyl-ACP (n-C17:0ACP)  (cytosol)

257. CDP-diacylglycerol synthetase (n-C18:1) (rxn08312), EC 2.7.7.41
   CTP + 1,2-dioctadec-11-enoyl-sn-glycerol 3-phosphate ⇌ PPi + CDP-1,2-dioctadec-11-enoylglycerol  (cytosol)

258. Phosphatidylserine syntase (n-C18:1) (rxn09211), EC 2.7.8.8
   L-Serine + CDP-1,2-dioctadec-11-enoylglycerol → CMP + H+ + phosphatidylserine dioctadec-11-enoyl  (cytosol)

259. Phosphatidylserine decarboxylase (n-C18:1) (rxn09203), EC 4.1.1.65
   2 H+ + phosphatidylserine dioctadec-11-enoyl ⇌ CO2 + phosphatidylethanolamine dioctadec-11-enoyl  (cytosol)

260. CDP-diacylglycerol synthetase (n-C14:1) (rxn08308), EC 2.7.7.41
   CTP + 1,2-ditetradec-7-enoyl-sn-glycerol 3-phosphate ⇌ PPi + CDP-1,2-ditetradec-7-enoylglycerol  (cytosol)

261. Phosphatidylserine syntase (n-C14:1) (rxn09207), EC 2.7.8.8
   L-Serine + CDP-1,2-ditetradec-7-enoylglycerol → CMP + H+ + phosphatidylserine ditetradec-7-enoyl  (cytosol)

262. Phosphatidylserine decarboxylase (n-C14:1) (rxn09199), EC 4.1.1.65
   2 H+ + phosphatidylserine ditetradec-7-enoyl ⇌ CO2 + phosphatidylethanolamine ditetradec-7-enoyl  (cytosol)

263. 3-oxoacyl-[acyl-carrier-protein] reductase (n-C12:1) (rxn07987), EC 1.1.1.100
   NADPH + H+ + 3-oxo-cis-dodec-5-enoyl-[acyl-carrier protein] → NADP + (R)-3-hydroxy-cis-dodec-5-enoyl-[acyl-carrier protein]  (cytosol)

264. 3-oxoacyl-[acyl-carrier-protein] synthase (n-C18:0) (rxn08001), EC 2.3.1.41
   H+ + Malonyl-acyl-carrierprotein- + Palmitoyl-ACP → CO2 + ACP + 3-Oxooctadecanoyl-[acyl-carrier protein]  (cytosol)

265. 3-oxoacyl-[acyl-carrier-protein] reductase (n-C18:0) (rxn07992), EC 1.1.1.100
   NADPH + H+ + 3-Oxooctadecanoyl-[acyl-carrier protein] → NADP + R-3-Hydroxyoctadecanoyl-acyl-carrierprotein-  (cytosol)

266. adentylate kinase (ITP) (rxn08067), EC 2.7.4.3
   AMP + ITP ⇌ ADP + IDP  (cytosol)

267. 1-tetradecanoyl-sn-glycerol 3-phosphate O-acyltransferase (n-C12:0) (rxn08083), EC 2.3.1.51
   Dodecanoyl-ACP + 1-dodecanoyl-sn-glycerol 3-phosphate → ACP + 1,2-didodecanoyl-sn-glycerol 3-phosphate  (cytosol)

268. CDP-diacylglycerol synthetase (n-C12:0) (rxn08306), EC 2.7.7.41
   CTP + 1,2-didodecanoyl-sn-glycerol 3-phosphate ⇌ PPi + CDP-1,2-didodecanoylglycerol  (cytosol)

269. Phosphatidylserine syntase (n-C12:0) (rxn09205), EC 2.7.8.8
   L-Serine + CDP-1,2-didodecanoylglycerol → CMP + H+ + phosphatidylserine didodecanoyl  (cytosol)

270. Phosphatidylserine decarboxylase (n-C12:0) (rxn09197), EC 4.1.1.65
   2 H+ + phosphatidylserine didodecanoyl ⇌ CO2 + phosphatidylethanolamine didodecanoyl  (cytosol)

271. 1-tetradecanoyl-sn-glycerol 3-phosphate O-acyltransferase (n-C14:0) (rxn08084), EC 2.3.1.51
   Myristoyl-ACP + 1-tetradecanoyl-sn-glycerol 3-phosphate → ACP + 1,2-ditetradecanoyl-sn-glycerol 3-phosphate  (cytosol)

272. CDP-diacylglycerol synthetase (n-C14:0) (rxn08307), EC 2.7.7.41
   CTP + 1,2-ditetradecanoyl-sn-glycerol 3-phosphate ⇌ PPi + CDP-1,2-ditetradecanoylglycerol  (cytosol)

273. Phosphatidylserine syntase (n-C14:0) (rxn09206), EC 2.7.8.8
   L-Serine + CDP-1,2-ditetradecanoylglycerol → CMP + H+ + phosphatidylserine ditetradecanoyl  (cytosol)

274. Phosphatidylserine decarboxylase (n-C14:0) (rxn09198), EC 4.1.1.65
   2 H+ + phosphatidylserine ditetradecanoyl ⇌ CO2 + phosphatidylethanolamine ditetradecanoyl  (cytosol)

275. 1-hexadecanoyl-sn-glycerol 3-phosphate O-acyltransferase (n-C16:0) (rxn08086), EC 2.3.1.51
   Palmitoyl-ACP + 1-hexadecanoyl-sn-glycerol 3-phosphate → ACP + 1,2-dihexadecanoyl-sn-glycerol 3-phosphate  (cytosol)

276. CDP-diacylglycerol synthetase (n-C16:0) (rxn08309), EC 2.7.7.41
   CTP + 1,2-dihexadecanoyl-sn-glycerol 3-phosphate ⇌ PPi + CDP-1,2-dihexadecanoylglycerol  (cytosol)

277. Phosphatidylserine syntase (n-C16:0) (rxn09208), EC 2.7.8.8
   L-Serine + CDP-1,2-dihexadecanoylglycerol → CMP + H+ + phosphatidylserine dihexadecanoyl  (cytosol)

278. Phosphatidylserine decarboxylase (n-C16:0) (rxn09200), EC 4.1.1.65
   2 H+ + phosphatidylserine dihexadecanoyl ⇌ CO2 + phosphatidylethanolamine dihexadecanoyl  (cytosol)

279. aminopeptidase (pro-gly) (rxn08133), EC 3.4.11.2
   H2O + L-Prolinylglycine ⇌ Glycine + L-Proline  (cytosol)

280. proline oxidase (rxn13741), EC 1.5.1.2
   L-Proline + Ubiquinone-8 → H+ + 1-Pyrroline-5-carboxylate + Ubiquinol-8  (cytosol)

281. Biotin synthase (rxn08180), EC 2.8.1.6
   S-Adenosyl-L-methionine + S + Dethiobiotin → L-Methionine + H+ + BIOT + 5'-Deoxyadenosine  (cytosol)

282. diacylglycerol kinase (n-C12:0) (rxn08294), EC 2.7.1.107
   ATP + 1,2-Diacyl-sn-glycerol didodecanoyl → ADP + 1,2-didodecanoyl-sn-glycerol 3-phosphate  (cytosol)

283. diacylglycerol kinase (n-C14:0) (rxn08295), EC 2.7.1.107
   ATP + 1,2-Diacyl-sn-glycerol ditetradecanoyl → ADP + 1,2-ditetradecanoyl-sn-glycerol 3-phosphate  (cytosol)

284. diacylglycerol kinase (n-C14:1) (rxn08296), EC 2.7.1.107
   ATP + 1,2-Diacyl-sn-glycerol ditetradec-7-enoyl → ADP + 1,2-ditetradec-7-enoyl-sn-glycerol 3-phosphate  (cytosol)

285. diacylglycerol kinase (n-C16:0) (rxn08297), EC 2.7.1.107
   ATP + 1,2-Diacyl-sn-glycerol dihexadecanoyl → ADP + 1,2-dihexadecanoyl-sn-glycerol 3-phosphate  (cytosol)

286. diacylglycerol kinase (n-C16:1) (rxn08298), EC 2.7.1.107
   ATP + 1,2-Diacyl-sn-glycerol dihexadec-9-enoyl → ADP + 1,2-dihexadec-9-enoyl-sn-glycerol 3-phosphate  (cytosol)

287. CDP-diacylglycerol synthetase (n-C16:1) (rxn08310), EC 2.7.7.41
   CTP + 1,2-dihexadec-9-enoyl-sn-glycerol 3-phosphate ⇌ PPi + CDP-1,2-dihexadec-9-enoylglycerol  (cytosol)

288. Phosphatidylserine syntase (n-C16:1) (rxn09209), EC 2.7.8.8
   L-Serine + CDP-1,2-dihexadec-9-enoylglycerol → CMP + H+ + phosphatidylserine dihexadec-9-enoyl  (cytosol)

289. Phosphatidylserine decarboxylase (n-C16:1) (rxn09201), EC 4.1.1.65
   2 H+ + phosphatidylserine dihexadec-9-enoyl ⇌ CO2 + phosphatidylethanolamine dihexadec-9enoyl  (cytosol)

290. diacylglycerol kinase (n-C18:0) (rxn08299), EC 2.7.1.107
   ATP + 1,2-Diacyl-sn-glycerol dioctadecanoyl → ADP + 1,2-dioctadecanoyl-sn-glycerol 3-phosphate  (cytosol)

291. diacylglycerol kinase (n-C18:1) (rxn08300), EC 2.7.1.107
   ATP + 1,2-Diacyl-sn-glycerol dioctadec-11-enoyl → ADP + 1,2-dioctadec-11-enoyl-sn-glycerol 3-phosphate  (cytosol)

292. enoyl-[acyl-carrier-protein] reductase (NADH) (n-C12:1) (rxn08386), EC 1.3.1.9
   NADH + H+ + trans-3-cis-5-dodecenoyl-[acyl-carrier protein] → NAD + cis-dodec-5-enoyl-[acyl-carrier protein]  (cytosol)

293. 3-oxoacyl-[acyl-carrier-protein] synthase (n-C14:1) (rxn07998), EC 2.3.1.41
   H+ + Malonyl-acyl-carrierprotein- + cis-dodec-5-enoyl-[acyl-carrier protein] → CO2 + ACP + 3-oxo-cis-myristol-7-eoyl-[acyl-carrier protein]  (cytosol)

294. 3-oxoacyl-[acyl-carrier-protein] reductase (n-C14:1) (rxn07989), EC 1.1.1.100
   NADPH + H+ + 3-oxo-cis-myristol-7-eoyl-[acyl-carrier protein] → NADP + (R)-3-hydroxy-cis-myristol-7-eoyl-[acyl-carrier protein]  (cytosol)

295. enoyl-[acyl-carrier-protein] reductase (NADPH) (n-C12:1) (rxn08387), EC 1.3.1.10
   NADPH + H+ + trans-3-cis-5-dodecenoyl-[acyl-carrier protein] → NADP + cis-dodec-5-enoyl-[acyl-carrier protein]  (cytosol)

296. enoyl-[acyl-carrier-protein] reductase (NADH) (n-C14:1) (rxn08390), EC 1.3.1.9
   NADH + H+ + trans-3-cis-7-myristoleoyl-[acyl-carrier protein] → NAD + Tetradecenoyl-ACP  (cytosol)

297. 3-oxoacyl-[acyl-carrier-protein] synthase (n-C16:1) (rxn08000), EC 2.3.1.41
   H+ + Malonyl-acyl-carrierprotein- + Tetradecenoyl-ACP → CO2 + ACP + 3-oxo-cis-palm-9-eoyl-[acyl-carrier protein]  (cytosol)

298. 3-oxoacyl-[acyl-carrier-protein] reductase (n-C16:1) (rxn07991), EC 1.1.1.100
   NADPH + H+ + 3-oxo-cis-palm-9-eoyl-[acyl-carrier protein] → NADP + (R)-3-hydroxy-cis-palm-9-eoyl-[acyl-carrier protein]  (cytosol)

299. enoyl-[acyl-carrier-protein] reductase (NADPH) (n-C14:1) (rxn08391), EC 1.3.1.10
   NADPH + H+ + trans-3-cis-7-myristoleoyl-[acyl-carrier protein] → NADP + Tetradecenoyl-ACP  (cytosol)

300. enoyl-[acyl-carrier-protein] reductase (NADH) (n-C16:1) (rxn08394), EC 1.3.1.9
   NADH + H+ + trans-3-cis-9-palmitoleoyl-[acyl-carrier protein] → NAD + Hexadecenoyl-ACP  (cytosol)

301. 3-oxoacyl-[acyl-carrier-protein] synthase (n-C18:1) (rxn08002), EC 2.3.1.41
   H+ + Malonyl-acyl-carrierprotein- + Hexadecenoyl-ACP → CO2 + ACP + 3-oxo-cis-vacc-11-enoyl-[acyl-carrier protein]  (cytosol)

302. 3-oxoacyl-[acyl-carrier-protein] reductase (n-C18:1) (rxn07993), EC 1.1.1.100
   NADPH + H+ + 3-oxo-cis-vacc-11-enoyl-[acyl-carrier protein] → NADP + (R)-3-hydroxy-cis-vacc-11-enoyl-[acyl-carrier protein]  (cytosol)

303. 1-hexadec-7-enoyl-sn-glycerol 3-phosphate O-acyltransferase (n-C16:1) (rxn08087), EC 2.3.1.51
   Hexadecenoyl-ACP + 1-hexadec-9-enoyl-sn-glycerol 3-phosphate → ACP + 1,2-dihexadec-9-enoyl-sn-glycerol 3-phosphate  (cytosol)

304. enoyl-[acyl-carrier-protein] reductase (NADPH) (n-C16:1) (rxn08395), EC 1.3.1.10
   NADPH + H+ + trans-3-cis-9-palmitoleoyl-[acyl-carrier protein] → NADP + Hexadecenoyl-ACP  (cytosol)

305. enoyl-[acyl-carrier-protein] reductase (NADH) (n-C18:0) (rxn08396), EC 1.3.1.9
   NADH + H+ + trans-octadec-2-enoyl-[acyl-carrier protein] → NAD + Octadecanoyl-ACP  (cytosol)

306. 1-octadecanoyl-sn-glycerol 3-phosphate O-acyltransferase (n-C18:0) (rxn08088), EC 2.3.1.51
   Octadecanoyl-ACP + 1-octadecanoyl-sn-glycerol 3-phosphate → ACP + 1,2-dioctadecanoyl-sn-glycerol 3-phosphate  (cytosol)